One subsystem of Lactobacillus kisonensis DSM 19906 = JCM 15041 (Tjmoutinho/Lactobacillus), a genome-scale metabolic model of Lentilactobacillus kisonensis DSM 19906 = JCM 15041: 8 reactions and 7 genes.
The model file names no subsystems; reactions are grouped by the subsystem or pathway that their identifiers have in BiGG, VMH, KEGG or MetaCyc, so a group may be only a fragment of its pathway.

reaction | equation | compartment | EC | gene rule | PMID
(R)-Glycerate:NAD+ oxidoreductase | NAD + Glycerate <=> NADH + H+ + Tartronate semialdehyde | cytosol | 1.1.1.60 | 1423766_._4_._peg_._2251 or 1423766_._4_._peg_._2251 | -
(R)-Glycerate:NADP+ oxidoreductase | NADP + Glycerate <=> NADPH + H+ + Tartronate semialdehyde | cytosol | 1.1.1.60 | 1423766_._4_._peg_._2251 or 1423766_._4_._peg_._2251 | -
Oxalate:CoA ligase (AMP-forming) | ATP + CoA + Oxalate <=> PPi + AMP + Oxalyl-CoA | cytosol | 6.2.1.8 | 1423766_._4_._peg_._686 | -
glycine synthase | NAD + Glycine + Tetrahydrofolate <=> NADH + CO2 + NH3 + 5-10-Methylenetetrahydrofolate | cytosol | 1.4.4.2, 1.8.1.4, 2.1.2.10 | 1423766_._4_._peg_._819 | -
hydroxypyruvate carboxy-lyase (glycolaldehyde-forming) | H+ + Hydroxypyruvate <=> CO2 + Glycolaldehyde | cytosol | 4.1.1.40 | 1423766_._4_._peg_._1240 or 1423766_._4_._peg_._2208 | -
glycolaldehyde:NAD+ oxidoreductase | H2O + NAD + Glycolaldehyde => NADH + 2 H+ + Glycolate | cytosol | 1.2.1.21 | 1423766_._4_._peg_._2162 | -
Glycolate:NADP+ oxidoreductase | NADP + Glycolate <=> NADPH + Glyoxalate + H+ | cytosol | 1.1.1.26, 1.1.1.79 | 1423766_._4_._peg_._865 and 1423766_._4_._peg_._865 | -
Glycolate:NAD+ oxidoreductase | NAD + Glycolate <=> NADH + Glyoxalate + H+ | cytosol | 1.1.1.26, 1.1.1.29, 1.1.99.14 | (1423766_._4_._peg_._865 and 1423766_._4_._peg_._865) or 1423766_._4_._peg_._865 | -

Subsystem: Glyoxylate and dicarboxylate metabolism